Nitrate reduction (denitrification) in Myceligenerans xiligouense

Class: Nitrogen metabolism. Proteins placed by automatic annotation (unreviewed entries).

Sub-pathway: dinitrogen from nitrate
Step 4 of 4: nitrous-oxide reductase (EC 1.7.2.4). Genes: EDD34_1432 (A0A3N4ZIW1)
  N2 + 2 Fe(III)-[cytochrome c] + H2O = nitrous oxide + 2 Fe(II)-[cytochrome c] + 2 H(+) [RHEA:43108]
